Organism: Gluconacetobacter johannae. Proteins placed by automatic annotation (unreviewed entries).

Sub-pathway: GMP from XMP (L-Gln route)
Step 1 of 1: GMP synthase (glutamine-hydrolyzing) (EC 6.3.5.2). Genes: guaA (HLH21_13610, A0A7W4J993)
  XMP + L-glutamine + ATP + H2O = GMP + L-glutamate + AMP + diphosphate + 2 H(+) [RHEA:11680]

Pathway: GMP biosynthesis (purine metabolism) in Gluconacetobacter johannae.
